Pathway: Notch signaling pathway - Drosophila hydei
KEGG pathway dhe04330
Organism: Drosophila hydei (Eukaryotes > Animals > Insects > Diptera)
Genes are placed on KEGG's reference pathway by orthology. The organism may not use every step.
Class: Environmental Information Processing > Signal transduction

The Notch signaling pathway is an evolutionarily conserved, intercellular signaling mechanism essential for proper embryonic development in all metazoan organisms in the Animal kingdom. The Notch proteins (Notch1-Notch4 in vertebrates) are single-pass receptors that are activated by the Delta (or Delta-like) and Jagged/Serrate families of membrane-bound ligands. They are transported to the plasma membrane as cleaved, but otherwise intact polypeptides. Interaction with ligand leads to two additional proteolytic cleavages that liberate the Notch intracellular domain (NICD) from the plasma membrane. The NICD translocates to the nucleus, where it forms a complex with the DNA binding protein CSL, displacing a histone deacetylase (HDAc)-co-repressor (CoR) complex from CSL. Components of an activation complex, such as MAML1 and histone acetyltransferases (HATs), are recruited to the NICD-CSL complex, leading to the transcriptional activation of Notch target genes.

[Interactions and regulation (reference wiring, genes placed by orthology)]
* 111592962 [FNG] activates and inhibits N.
* N activates dx.
* N is linked to Su(H)/115482857 [RBPSUH] via Notch intracellular domain.
* Su(H)/115482857 [RBPSUH] binds Bx42.
* Su(H)/115482857 [RBPSUH] induces expression of Hey.
* Delta activates N.
* Ser activates and inhibits N.
* Tace activates N.
* numb inhibits N.
* The complex of aph-1 + Psn + pen-2 + Nct activates N.
* The complex of nej/Gcn5/111597326 [PCAF] + mam activates Su(H)/115482857 [RBPSUH].
* dsh inhibits N.
* spen inhibits Su(H)/115482857 [RBPSUH].
* The complex of HDAC1 + CtBP + H inhibits Su(H)/115482857 [RBPSUH].
* The complex of HDAC1 + gro + H inhibits Su(H)/115482857 [RBPSUH].
* The complex of HDAC1 + 111592285 [CIR] inhibits Su(H)/115482857 [RBPSUH].
* Atx-1 inhibits Su(H)/115482857 [RBPSUH].

[Genes]
* Delta (111596203): neurogenic locus protein delta [K06051]
* Ser (111598259): protein serrate [K06052]
* 111592962: fringe glycosyltransferase [K05948; EC 2.4.1.222]
* N (111601614): neurogenic locus Notch protein [K02599]
* Su(H) (111598934): suppressor of hairless protein [K06053]
* 115482857: suppressor of hairless protein-like [K06053]
* Hey (111604158): hairy/enhancer-of-split related with YRPW motif protein [K09091]
* dsh (111601819): segment polarity protein dishevelled [K02353]
* numb (111603859): protein numb isoform X1 [K06057]
* dx (111596469): protein deltex isoform X1 [K06058; EC 2.3.2.27]
* Tace (111596420): ADAM 17-like protease isoform X1 [K06059; EC 3.4.24.86]
* Psn (111596652): presenilin homolog isoform X1 [K04505; EC 3.4.23.-]
* pen-2 (111597679): gamma-secretase subunit pen-2 [K06170]
* Nct (111598545): nicastrin isoform X1 [K06171]
* aph-1 (111596066): gamma-secretase subunit Aph-1 [K06172]
* mam (111594995): neurogenic protein mastermind [K06061]
* nej (111596569): histone acetyltransferase p300 isoform X1 [K04498; EC 2.3.1.48]
* Gcn5 (111595060): histone acetyltransferase KAT2A [K06062; EC 2.3.1.48]
* 111597326: histone acetyltransferase KAT2B-like [K06062; EC 2.3.1.48]
* Bx42 (111605323): puff-specific protein Bx42 [K06063]
* H (111600613): protein hairless isoform X1 [K06064]
* CtBP (111594540): C-terminal-binding protein isoform X1 [K04496; EC 1.1.1.428]
* gro (111595167): protein groucho [K04497]
* 111592285: corepressor interacting with RBPJ 1 [K06066]
* spen (111602161): protein split ends [K25100]
* HDAC1 (111599428): histone deacetylase Rpd3 isoform X1 [K06067; EC 3.5.1.98]
* Atx-1 (111598844): ataxin-1-like [K23616]
